# Coenzyme metabolism > phylloquinone biosynthesis > 2-succinylbenzoate:CoA ligase (MenE)

Organism: Vaccinium macrocarpon
Source: MapMan bin assignment (PLAZA 5.0)

Genes assigned to this bin (2):
- vmacro03383
- vmacro03453

Identifier: 7.14.4
Parent bin: Coenzyme metabolism > phylloquinone biosynthesis
